Atrazine degradation - Devosia oryziradicis
KEGG pathway doy00791
Organism: Devosia oryziradicis (Prokaryotes > Bacteria > Alphaproteobacteria > Devosia)
Projected from a reference pathway through KEGG orthologs, so not all of it need apply to this organism.
Class: Metabolism > Xenobiotics biodegradation and metabolism

Reactions
  Urea => CO2. Urea + H2O <=> CO2 + 2 Ammonia (R00131, EC 3.5.1.5). Catalysed by urease subunit alpha: ureC (JI749_08305); urease subunit beta: JI749_08315; urease subunit gamma: JI749_08320.
  Urea-1-carboxylate => CO2. Urea-1-carboxylate + H2O <=> 2 CO2 + 2 Ammonia (R00005, EC 3.5.1.54). Catalysed by allophanate hydrolase: JI749_12505.
  Urea => HCO3-. Urea + 2 H2O <=> HCO3- + 2 Ammonia (R13420, EC 3.5.1.5). Catalysed by urease subunit alpha: ureC; urease subunit beta: JI749_08315; urease subunit gamma: JI749_08320.
